# Predicted complex DERL1-PGAP3-TOMM20
Organism: Homo sapiens
Complex Portal accession: CPX-10597

Components:
TOMM20 (Mitochondrial import receptor subunit TOM20 homolog, UniProt Q15388)
PGAP3 (GPI-specific phospholipase A2-like PGAP3, UniProt Q96FM1)
DERL1 (Derlin-1, UniProt Q9BUN8)

hu.MAP: huMAP3_12863.1
Evidence: machine learning method evidence used in automatic assertion (ECO:0008004)